Acarbose and validamycin biosynthesis - Thioclava electrotropha
KEGG pathway tec00525
Organism: Thioclava electrotropha (Prokaryotes > Bacteria > Alphaproteobacteria > Thioclava)
Projected from a reference pathway through KEGG orthologs, so not all of it need apply to this organism.
Class: Metabolism > Biosynthesis of other secondary metabolites

Reactions
  D-Glucose 1-phosphate => dTDP-glucose. dTTP + D-Glucose 1-phosphate <=> Diphosphate + dTDP-glucose (R02328, EC 2.7.7.24). Catalysed by glucose-1-phosphate thymidylyltransferase: rfbA (AKL02_000020), rfbA (AKL02_003235).
  dTDP-glucose => dTDP-4-oxo-6-deoxy-D-glucose. dTDP-glucose <=> dTDP-4-oxo-6-deoxy-D-glucose + H2O (R06513, EC 4.2.1.46). Catalysed by dTDP-glucose 4,6-dehydratase: rfbB (AKL02_000010), rfbB (AKL02_003245).
